Cell cycle organisation > organelle division > mitochondrion and peroxisome division > division factor (PMD)
Schrenkiella parvula, MapMan bin assignment (PLAZA 5.0)

Identifier: 13.6.2.3
Parent bin: Cell cycle organisation > organelle division > mitochondrion and peroxisome division

Genes assigned to this bin (3):
- Sp1g05290
- Sp4g24990
- Sp5g04020
